Organism: Brachypodium distachyon
Source: BrachyCyc Gramene table (computationally predicted pathway/genome database)

Steps:
1. a peptide with an N-terminal Xaa-L-proline + H2O => a proteinogenic amino acid + a peptide with an N-terminal L-proline + H+ (EC 3.4.11.1, 3.4.11.9)
   enzyme: aminopeptidase activity, encoded by BRADI3G21200, BRADI3G54020

Genes (2): BRADI3G21200, BRADI3G54020

This is the pathway wound-induced proteolysis I

Identifier: PWY-5988
Pathway class: Protein Degradation
Evidence in the reference record: computational
